One subsystem of Dekkera_bruxellensis (Yeast-Species-GEMs, originalModels), a genome-scale metabolic model of Brettanomyces bruxellensis: 16 reactions and 15 genes.

- ATP + L-aspartate → 4-phospho-L-aspartate + ADP in the cytoplasm. aspartate kinase (EC 2.7.2.4), encoded by HOM3.
- 4-phospho-L-aspartate + H+ + NADPH → L-aspartate 4-semialdehyde + NADP(+) + phosphate in the cytoplasm. aspartate-semialdehyde dehydrogenase (EC 1.2.1.11), encoded by HOM2.
- H+ + L-aspartate 4-semialdehyde + NADH → L-homoserine + NAD in the cytoplasm. homoserine dehydrogenase (NADH) (EC 1.1.1.3), encoded by HOM6.
- H+ + L-aspartate 4-semialdehyde + NADPH → L-homoserine + NADP(+) in the cytoplasm. homoserine dehydrogenase (NADP) (EC 1.1.1.3), encoded by HOM6.
- 2-oxoglutarate + acetyl-CoA + H2O → CoA + H+ + homocitrate in the nucleus. homocitrate synthase (EC 2.3.3.14), encoded by LYS21 or LYS20.
- 2-oxoglutarate + acetyl-CoA + H2O → CoA + H+ + homocitrate in the mitochondrion. homocitrate synthase (EC 2.3.3.14), encoded by LYS21 or LYS20.
- homocitrate ⇌ but-1-ene-1,2,4-tricarboxylic acid + H2O in the mitochondrion. 2-methylcitrate dehydratase (EC 4.2.1.36), encoded by LYS4.
- but-1-ene-1,2,4-tricarboxylic acid + H2O ⇌ homoisocitrate in the mitochondrion. homoacontinate hydratase (EC 4.2.1.36), encoded by ACO2 or LYS4.
- homoisocitrate + NAD → 2-oxoadipic acid + CO2 + H+ + NADH in the mitochondrion. homoisocitrate dehydrogenase (EC 1.1.1.87), encoded by LYS12.
- 2-oxoadipic acid + L-glutamate ⇌ 2-oxoglutarate + L-2-aminoadipate in the cytoplasm. 2-aminoadipate transaminase (EC 2.6.1.39, 2.6.1.57, 2.6.1.7), encoded by YER152C or ARO8 or BNA3.
- 2-oxoglutarate + L-phenylalanine ⇌ keto-phenylpyruvate + L-glutamate in the cytoplasm. phenylalanine transaminase (EC 2.6.1.39, 2.6.1.57), encoded by ARO8.
- H+ + L-allysine + L-glutamate + NADPH → H2O + L-saccharopine + NADP(+) in the cytoplasm. saccharopine dehydrogenase (NADP, L-glutamate forming) (EC 1.5.1.10), encoded by LYS9.
- H2O + L-saccharopine + NAD → 2-oxoglutarate + H+ + L-lysine + NADH in the cytoplasm. saccharopine dehydrogenase (NAD, L-lysine forming) (EC 1.5.1.7), encoded by LYS1.
- 2-oxoglutarate + L-tryptophan → indole-3-pyruvate + L-glutamate in the cytoplasm. tryptophan transaminase (EC 2.6.1.39, 2.6.1.57), encoded by ARO8.
- 3-(4-hydroxyphenyl)pyruvate + L-glutamate ⇌ 2-oxoglutarate + L-tyrosine in the cytoplasm. tyrosine transaminase (EC 2.6.1.39, 2.6.1.57), encoded by ARO8.
- ATP + H+ + L-2-aminoadipate + NADPH → AMP + diphosphate + L-allysine + NADP(+) in the cytoplasm. L-aminoadipate-semialdehyde dehydrogenase (NADPH) (EC 1.2.1.31, 1.2.1.95, 2.7.8.7), encoded by LYS2 and LYS5.

Genes: YER152C, ARO8, BNA3, LYS4, HOM3, HOM2, ACO2, LYS21, LYS20, LYS12, HOM6, LYS2, LYS5, LYS1, LYS9

Subsystem: Lysine biosynthesis